FMN biosynthesis in Collybiopsis confluens

Class: Cofactor biosynthesis. Proteins placed by automatic annotation (unreviewed entries).

Other members. Genes: D9757_000248 (A0A8H5MHN0)
